L-proline biosynthesis in Plenodomus tracheiphilus IPT5

Class: Amino-acid biosynthesis. Proteins placed by automatic annotation (unreviewed entries).

Sub-pathway: L-glutamate 5-semialdehyde from L-glutamate
Step 2 of 2: glutamate-5-semialdehyde dehydrogenase (EC 1.2.1.41). Genes: T440DRAFT_425079 (A0A6A7B443)
  L-glutamate 5-semialdehyde + phosphate + NADP(+) = L-glutamyl 5-phosphate + NADPH + H(+) [RHEA:19541]

Sub-pathway: L-proline from L-glutamate 5-semialdehyde
Step 1 of 1: pyrroline-5-carboxylate reductase (EC 1.5.1.2). Genes: T440DRAFT_432811 (A0A6A7AT64)
  L-proline + NADP(+) = (S)-1-pyrroline-5-carboxylate + NADPH + 2 H(+) [RHEA:14109]

Not placed at a step:
Other members. Genes: T440DRAFT_464945 (A0A6A7BKZ1)
